A KEGG organism pathway
Organism: Serratia odorifera (Prokaryotes > Bacteria > Enterobacteria > Serratia)
Derived from the reference map by orthology, which does not show that the pathway is active here.

## Reaction sequence 1
1. L-Aspartate => 4-Phospho-L-aspartate. ATP + L-Aspartate <=> ADP + 4-Phospho-L-aspartate (R00480, EC 2.7.2.4). Catalysed by aspartate kinase: lysC (NCTC11214_02127); bifunctional aspartokinase / homoserine dehydrogenase 1: thrA_1 (NCTC11214_00849); bifunctional aspartokinase / homoserine dehydrogenase 2: metL (NCTC11214_01520).
2. 4-Phospho-L-aspartate => L-Aspartate 4-semialdehyde. L-Aspartate 4-semialdehyde + Orthophosphate + NADP+ <=> 4-Phospho-L-aspartate + NADPH + H+ (R02291, EC 1.2.1.11). Catalysed by aspartate-semialdehyde dehydrogenase: asd_1 (NCTC11214_01410).
3. L-Aspartate 4-semialdehyde <=> L-Homoserine. L-Homoserine + NAD+ <=> L-Aspartate 4-semialdehyde + NADH + H+ (R01773, EC 1.1.1.3). Catalysed by bifunctional aspartokinase / homoserine dehydrogenase 1: thrA_1; bifunctional aspartokinase / homoserine dehydrogenase 2: metL. Alternatively: L-Homoserine + NADP+ <=> L-Aspartate 4-semialdehyde + NADPH + H+ (R01775, EC 1.1.1.3). Catalysed by bifunctional aspartokinase / homoserine dehydrogenase 1: thrA_1; bifunctional aspartokinase / homoserine dehydrogenase 2: metL.
4. L-Homoserine => O-Phospho-L-homoserine. ATP + L-Homoserine <=> ADP + O-Phospho-L-homoserine (R01771, EC 2.7.1.39). Catalysed by homoserine kinase: thrB (NCTC11214_00848).
5. O-Phospho-L-homoserine => L-Threonine. O-Phospho-L-homoserine + H2O <=> L-Threonine + Orthophosphate (R01466, EC 4.2.3.1). Catalysed by threonine synthase: thrC (NCTC11214_00847).

## Reaction sequence 2
1. 3-Phospho-D-glycerate <=> 3-Phosphonooxypyruvate. 3-Phospho-D-glycerate + NAD+ <=> 3-Phosphonooxypyruvate + NADH + H+ (R01513, EC 1.1.1.95). Catalysed by D-3-phosphoglycerate dehydrogenase / 2-oxoglutarate reductase: serA_1 (NCTC11214_02697).
2. 3-Phosphonooxypyruvate <=> O-Phospho-L-serine. O-Phospho-L-serine + 2-Oxoglutarate <=> 3-Phosphonooxypyruvate + L-Glutamate (R04173, EC 2.6.1.52). Catalysed by phosphoserine aminotransferase: serC (NCTC11214_05123).
3. O-Phospho-L-serine => L-Serine. O-Phospho-L-serine + H2O <=> L-Serine + Orthophosphate (R00582, EC 3.1.3.3). Catalysed by phosphoserine phosphatase: serB (NCTC11214_00876).

## Reaction sequence 3
1. Choline => Betaine aldehyde. Choline + Acceptor <=> Betaine aldehyde + Reduced acceptor (R01025, EC 1.1.99.1). Catalysed by choline dehydrogenase: betA (NCTC11214_05409).
2. Betaine aldehyde => Betaine. Betaine aldehyde + NAD+ + H2O <=> Betaine + NADH + 2 H+ (R02565, EC 1.2.1.8). Catalysed by betaine-aldehyde dehydrogenase: betB_3 (NCTC11214_05410). Alternatively: Betaine aldehyde + NADP+ + H2O <=> Betaine + NADPH + 2 H+ (R02566, EC 1.2.1.8). Catalysed by betaine-aldehyde dehydrogenase: betB_3.

## Reaction sequence 4
1. Glycine + Lipoylprotein <=> [Protein]-S8-aminomethyldihydrolipoyllysine + CO2 (R03425, EC 1.4.4.2). Catalysed by glycine cleavage system P protein (glycine dehydrogenase): gcvP (NCTC11214_02708).
2. [Protein]-S8-aminomethyldihydrolipoyllysine + Tetrahydrofolate <=> Dihydrolipoylprotein + 5,10-Methylenetetrahydrofolate + Ammonia (R04125, EC 2.1.2.10). Catalysed by glycine cleavage system T protein (aminomethyltransferase): gcvT (NCTC11214_02706).
3. Dihydrolipoylprotein => Lipoylprotein. Dihydrolipoylprotein + NAD+ <=> Lipoylprotein + NADH + H+ (R03815, EC 1.8.1.4). Catalysed by dihydrolipoyl dehydrogenase: merA (NCTC11214_01510), lpdA (NCTC11214_02609).
4. From the substrate of step 2: Glycine + Tetrahydrofolate => Ammonia + 5,10-Methylenetetrahydrofolate. Glycine + Tetrahydrofolate + NAD+ <=> 5,10-Methylenetetrahydrofolate + Ammonia + CO2 + NADH + H+ (R01221, EC 1.4.1.27). Catalysed by glycine cleavage system P protein (glycine dehydrogenase): gcvP; dihydrolipoyl dehydrogenase: merA, lpdA; glycine cleavage system T protein (aminomethyltransferase): gcvT; glycine cleavage system H protein: gcvH (NCTC11214_02707).

## Reaction sequence 5
1. L-Serine + L-Homocysteine => L-Cystathionine. L-Serine + L-Homocysteine <=> L-Cystathionine + H2O (R01290, EC 4.2.1.22). Catalysed by cystathionine beta-synthase: cbs (NCTC11214_05286).
2. L-Cystathionine <=> L-Cysteine. L-Cystathionine + H2O <=> L-Cysteine + Ammonia + 2-Oxobutanoate (R01001, EC 4.4.1.1). Catalysed by cystathionine gamma-lyase: metB_1 (NCTC11214_01521), metC_3 (NCTC11214_05287).

## Further reactions
L-Aspartate 4-semialdehyde => L-2,4-Diaminobutanoate. L-Glutamate + L-Aspartate 4-semialdehyde <=> 2-Oxoglutarate + L-2,4-Diaminobutanoate (R06977, EC 2.6.1.76). Catalysed by diaminobutyrate-2-oxoglutarate transaminase: dat_2 (NCTC11214_04452).
Glycine <=> L-Serine. 5,10-Methylenetetrahydrofolate + Glycine + H2O <=> Tetrahydrofolate + L-Serine (R00945, EC 2.1.2.1). Catalysed by glycine hydroxymethyltransferase: glyA (NCTC11214_03022).
L-Serine => Pyruvate. L-Serine <=> Pyruvate + Ammonia (R00220, EC 4.3.1.17, 4.3.1.19). Catalysed by L-serine dehydratase: sdaA_1 (NCTC11214_03972), sdaA_2 (NCTC11214_03973), sdaB (NCTC11214_05284); threonine dehydratase: ilvA (NCTC11214_01478), tdcB (NCTC11214_01763).
L-2,4-Diaminobutanoate => 1,3-Diaminopropane. L-2,4-Diaminobutanoate <=> 1,3-Diaminopropane + CO2 (R07650, EC 4.1.1.86). Catalysed by L-2,4-diaminobutyrate decarboxylase: ddc_2 (NCTC11214_04450).
L-Threonine <=> Glycine. L-Threonine <=> Glycine + Acetaldehyde (R00751, EC 4.1.2.48). Catalysed by threonine aldolase: ltaE_1 (NCTC11214_05223), ltaE_2 (NCTC11214_05224).
Glycine <=> L-2-Amino-3-oxobutanoic acid. Acetyl-CoA + Glycine <=> CoA + L-2-Amino-3-oxobutanoic acid (R00371, EC 2.3.1.29). Catalysed by glycine C-acetyltransferase: kbl (NCTC11214_01612).
Glycine <=> L-Allothreonine. L-Allothreonine <=> Glycine + Acetaldehyde (R06171, EC 4.1.2.48). Catalysed by threonine aldolase: ltaE_1, ltaE_2.
L-Allothreonine => L-2-Amino-3-oxobutanoic acid. L-Allothreonine + NADP+ <=> L-2-Amino-3-oxobutanoic acid + NADPH + H+ (R10851, EC 1.1.1.381). Catalysed by 3-hydroxy acid dehydrogenase / malonic semialdehyde reductase: ydfG (NCTC11214_04512).
L-Threonine => 2-Oxobutanoate. L-Threonine <=> 2-Oxobutanoate + Ammonia (R00996, EC 4.3.1.19). Catalysed by threonine dehydratase: ilvA, tdcB.
L-Threonine => L-2-Amino-3-oxobutanoic acid. L-Threonine + NAD+ <=> L-2-Amino-3-oxobutanoic acid + NADH + H+ (R01465, EC 1.1.1.103). Catalysed by threonine 3-dehydrogenase: tdh_1 (NCTC11214_01611).
L-Serine <=> D-Serine (R00589, EC 5.1.1.10). Catalysed by amino-acid racemase: ygeA (NCTC11214_03265).
D-Serine <=> Pyruvate. D-Serine <=> Pyruvate + Ammonia (R00221, EC 4.3.1.18). Catalysed by D-serine dehydratase: dsdA (NCTC11214_04358).
L-Serine => L-Cysteine. L-Serine + Hydrogen sulfide <=> L-Cysteine + H2O (R00891, EC 4.2.1.22). Catalysed by cystathionine beta-synthase: cbs.
L-Serine => Phosphatidylserine. CDP-diacylglycerol + L-Serine <=> CMP + Phosphatidylserine (R01800, EC 2.7.8.8). Catalysed by CDP-diacylglycerol---serine O-phosphatidyltransferase: pssA (NCTC11214_02904).
L-Serine => L-Tryptophan. L-Serine + Indoleglycerol phosphate <=> L-Tryptophan + D-Glyceraldehyde 3-phosphate + H2O (R02722, EC 4.2.1.20). Catalysed by tryptophan synthase alpha chain: trpA_1 (NCTC11214_01008), trpA_2 (NCTC11214_01009), trpA_3 (NCTC11214_04203), trpA_4 (NCTC11214_04204); tryptophan synthase beta chain: trpB_1 (NCTC11214_01007), trpB_2 (NCTC11214_04205).
D-Glycerate <=> Hydroxypyruvate. D-Glycerate + NAD+ <=> Hydroxypyruvate + NADH + H+ (R01388, EC 1.1.1.81). Catalysed by glyoxylate/hydroxypyruvate/2-ketogluconate reductase: ghrB (NCTC11214_01778); glyoxylate/hydroxypyruvate reductase: ghrA_1 (NCTC11214_04059), ghrA_2 (NCTC11214_04464).
D-Glycerate <=> Hydroxypyruvate. D-Glycerate + NADP+ <=> Hydroxypyruvate + NADPH + H+ (R01392, EC 1.1.1.79, 1.1.1.81). Catalysed by glyoxylate/hydroxypyruvate/2-ketogluconate reductase: ghrB; glyoxylate/hydroxypyruvate reductase: ghrA_1, ghrA_2.
D-Glycerate => 2-Phospho-D-glycerate. D-Glycerate + ATP <=> 2-Phospho-D-glycerate + ADP (R08572, EC 2.7.1.165). Catalysed by glycerate 2-kinase: glxK_1 (NCTC11214_00348), glxK_2 (NCTC11214_00726).
2-Phospho-D-glycerate <=> 3-Phospho-D-glycerate (R01518, EC 5.4.2.11, 5.4.2.12). Catalysed by 2,3-bisphosphoglycerate-dependent phosphoglycerate mutase: gpmA (NCTC11214_05613); 2,3-bisphosphoglycerate-independent phosphoglycerate mutase: gpmI (NCTC11214_01607); 2,3-bisphosphoglycerate-dependent phosphoglycerate mutase: cobC (NCTC11214_00856), NCTC11214_01866.

This pathway is Glycine, serine and threonine metabolism - Serratia odorifera.
KEGG pathway sof00260
Class: Metabolism > Amino acid metabolism

Serine is derived from 3-phospho-D-glycerate, an intermediate of glycolysis, and glycine is derived from serine. Threonine is an essential amino acid, which animals cannot synthesize. In bacteria and plants, threonine is derived from aspartate.

## Modules complete in this genome
Serine biosynthesis, glycerate-3P => serine (M00020)
Cysteine biosynthesis, homocysteine + serine => cysteine (M00338)
Threonine biosynthesis, aspartate => homoserine => threonine (M00018)
Betaine biosynthesis, choline => betaine (M00555)
Glycine cleavage system (M00621)
